Purine metabolism in Actinoplanes sp. N902-109
Subsystem of KBase model GCF_000389965.1, a genome-scale metabolic model of Actinoplanes sp. N902-109. It holds 61 reactions and 73 genes.
The model file names no subsystems; reactions are grouped by the subsystem or pathway that their identifiers have in BiGG, VMH, KEGG or MetaCyc, so a group may be only a fragment of its pathway.

1. ATP:AMP phosphotransferase, EC 2.7.4.3
   ATP + AMP + H+ ⇌ 2 ADP  (cytosol)
   Genes: L083_RS28205 and L083_RS04625
   KEGG R00127

2. 1-(5-Phospho-D-ribosyl)-5-amino-4-imidazolecarboxylate carboxy-lyase, EC 4.1.1.21
   H+ + 5'-Phosphoribosyl-4-carboxy-5-aminoimidazole → CO2 + AIR  (cytosol)
   Genes: (L083_RS05605 and L083_RS05610) or L083_RS05605 or L083_RS05610
   KEGG R04209

3. 2-(Formamido)-N1-(5-phosphoribosyl)acetamidine cyclo-ligase (ADP-forming), EC 6.3.3.1
   ATP + 5'-Phosphoribosylformylglycinamidine ⇌ ADP + Phosphate + H+ + AIR  (cytosol)
   Genes: L083_RS00675
   KEGG R04208

4. 2'-Deoxyguanosine 5'-monophosphate phosphohydrolase, EC 3.1.3.5
   H2O + dGMP → Phosphate + Deoxyguanosine  (cytosol)
   Genes: L083_RS05925 and L083_RS05100
   KEGG R01968

5. dGTP triphosphohydrolase, EC 3.1.5.1
   H2O + dGTP ⇌ Deoxyguanosine + Triphosphate  (cytosol)
   Genes: L083_RS08150 and L083_RS32200
   KEGG R01856

6. Deoxyguanosine:orthophosphate ribosyltransferase, EC 2.4.2.1, 2.4.2.4
   Phosphate + Deoxyguanosine ⇌ Guanine + deoxyribose-1-phosphate  (cytosol)
   Genes: L083_RS38610
   KEGG R01969

7. guanosine:phosphate alpha-D-ribosyltransferase, EC 2.4.2.1, 2.4.2.15
   Phosphate + Guanosine ⇌ Guanine + Ribose 1-phosphate  (cytosol)
   Genes: L083_RS38610
   KEGG R02147

8. GMP:diphosphate 5-phospho-alpha-D-ribosyltransferase, EC 2.4.2.22, 2.4.2.7, 2.4.2.8
   PRPP + Guanine → PPi + H+ + GMP  (cytosol)
   Genes: L083_RS24640 and L083_RS38290
   KEGG R01229

9. Guanosine 5'-monophosphate phosphohydrolase, EC 3.1.3.5
   H2O + GMP → Phosphate + Guanosine  (cytosol)
   Genes: L083_RS05925 and L083_RS05100
   KEGG R01227

10. Guanosine ribohydrolase, EC 3.2.2.1, 3.2.2.8
   H2O + Guanosine ⇌ D-Ribose + Guanine  (cytosol)
   Genes: L083_RS22865
   KEGG R01677

11. Adenosine ribohydrolase, EC 3.2.2.1, 3.2.2.7, 3.2.2.8
   H2O + Adenosine ⇌ D-Ribose + Adenine  (cytosol)
   Genes: L083_RS22865
   KEGG R01245

12. Xanthosine ribohydrolase, EC 3.2.2.1, 3.2.2.8
   H2O + Xanthosine ⇌ D-Ribose + XAN  (cytosol)
   Genes: L083_RS22865
   KEGG R02143

13. Inosine ribohydrolase, EC 3.2.2.1, 3.2.2.2, 3.2.2.8
   H2O + Inosine ⇌ D-Ribose + HYXN  (cytosol)
   Genes: L083_RS22865
   KEGG R01770

14. IMP:diphosphate phospho-D-ribosyltransferase, EC 2.4.2.8
   PRPP + HYXN → PPi + H+ + IMP  (cytosol)
   Genes: L083_RS24640 and L083_RS38290
   KEGG R01132

15. IMP:L-aspartate ligase (GDP-forming), EC 6.3.4.4
   GTP + L-Aspartate + IMP → Phosphate + GDP + 2 H+ + Adenylosuccinate  (cytosol)
   Genes: L083_RS30390 and L083_RS00600
   KEGG R01135

16. N6-(1,2-dicarboxyethyl)AMP AMP-lyase (fumarate-forming), EC 4.3.2.2
   Adenylosuccinate ⇌ AMP + Fumarate  (cytosol)
   Genes: L083_RS00625
   KEGG R01083

17. 1-(5'-Phosphoribosyl)-5-amino-4-(N-succinocarboxamide)-imidazole AMP-lyase, EC 4.3.2.2
   SAICAR ⇌ H+ + Fumarate + AICAR  (cytosol)
   Genes: L083_RS00625
   KEGG R04559

18. 10-Formyltetrahydrofolate:5'-phosphoribosyl-5-amino-4-imidazolecarboxamide formyltransferase, EC 2.1.2.3
   10-Formyltetrahydrofolate + AICAR ⇌ Tetrahydrofolate + FAICAR  (cytosol)
   Genes: L083_RS05155
   KEGG R04560

19. 10-Formyltetrahydrofolate:5'-phosphoribosylglycinamide formyltransferase, EC 2.1.2.2
   10-Formyltetrahydrofolate + GAR ⇌ H+ + Tetrahydrofolate + N-Formyl-GAR  (cytosol)
   Genes: L083_RS05150
   KEGG R04325

20. 5'-Phosphoribosylformylglycinamide:L-glutamine amido-ligase (ADP-forming), EC 6.3.5.3
   H2O + ATP + L-Glutamine + N-Formyl-GAR → ADP + Phosphate + L-Glutamate + H+ + 5'-Phosphoribosylformylglycinamidine  (cytosol)
   Genes: L083_RS00650 and L083_RS00640 and L083_RS00645
   KEGG R04463

21. IMP 1,2-hydrolase (decyclizing), EC 2.1.2.3, 3.5.4.10
   H2O + IMP ⇌ FAICAR  (cytosol)
   Genes: L083_RS05155
   KEGG R01127

22. Inosine 5'-monophosphate phosphohydrolase, EC 3.1.3.5, 3.1.3.99
   H2O + IMP → Phosphate + Inosine  (cytosol)
   Genes: L083_RS05925 and L083_RS05100
   KEGG R01126

23. inosine:phosphate alpha-D-ribosyltransferase, EC 2.4.2.1, 2.4.2.15
   Phosphate + Inosine ⇌ HYXN + Ribose 1-phosphate  (cytosol)
   Genes: L083_RS38610
   KEGG R01863

24. hypoxanthine:NAD+ oxidoreductase, EC 1.17.1.4
   H2O + NAD + HYXN ⇌ NADH + H+ + XAN  (cytosol)
   Genes: (L083_RS16240 and L083_RS31975) or L083_RS21180 or L083_RS21175 or (L083_RS26525 and L083_RS21180)
   KEGG R01768

25. xanthine:NAD+ oxidoreductase, EC 1.1.1.204, 1.17.1.4
   H2O + NAD + XAN → NADH + H+ + Urate  (cytosol)
   Genes: (L083_RS16240 and L083_RS31975) or (L083_RS26525 and L083_RS21175 and L083_RS21180)
   KEGG R02103

26. XMP:pyrophosphate phosphoribosyltransferase, EC 2.4.2.22, 2.4.2.8
   PRPP + XAN → PPi + H+ + XMP  (cytosol)
   Genes: L083_RS24640 and L083_RS38290
   KEGG R02142

27. Xanthosine-5'-phosphate:L-glutamine amido-ligase (AMP-forming), EC 6.3.5.2
   H2O + ATP + L-Glutamine + XMP → PPi + AMP + L-Glutamate + 3 H+ + GMP  (cytosol)
   Genes: L083_RS05020 and L083_RS09100
   KEGG R01231

28. ATP:GMP phosphotransferase, EC 2.7.4.8
   ATP + H+ + GMP ⇌ ADP + GDP  (cytosol)
   Genes: L083_RS28650
   KEGG R00332

29. Xanthosine 5'-phosphate phosphohydrolase, EC 3.1.3.5
   H2O + XMP → Phosphate + Xanthosine  (cytosol)
   Genes: L083_RS05925 and L083_RS05100
   KEGG R02719

30. Xanthosine:orthophosphate ribosyltransferase, EC 2.4.2.-, 2.4.2.1
   Phosphate + Xanthosine ⇌ XAN + Ribose 1-phosphate  (cytosol)
   Genes: L083_RS38610
   KEGG R02297

31. Adenosine:phosphate alpha-D-ribosyltransferase, EC 2.4.2.1
   Phosphate + Adenosine ⇌ Adenine + Ribose 1-phosphate  (cytosol)
   Genes: L083_RS38610
   KEGG R01561

32. AMP:diphosphate phospho-D-ribosyltransferase, EC 2.4.2.7, 2.4.2.8
   PRPP + Adenine → PPi + AMP + H+  (cytosol)
   Genes: L083_RS00385 and L083_RS29310 and L083_RS08970
   KEGG R00190

33. Deoxyadenosine:orthophosphate ribosyltransferase, EC 2.4.2.1
   Phosphate + Deoxyadenosine ⇌ Adenine + deoxyribose-1-phosphate  (cytosol)
   Genes: L083_RS38610
   KEGG R02557

34. Deoxyinosine:orthophosphate ribosyltransferase, EC 2.4.2.1, 2.4.2.4
   Phosphate + Deoxyinosine ⇌ HYXN + deoxyribose-1-phosphate  (cytosol)
   Genes: L083_RS38610
   KEGG R02748

35. IMP:NAD+ oxidoreductase, EC 1.1.1.205
   H2O + NAD + IMP ⇌ NADH + H+ + XMP  (cytosol)
   Genes: L083_RS04980 and L083_RS16650 and L083_RS16850 and L083_RS04985 and L083_RS16670 and L083_RS22845 and L083_RS00105
   KEGG R01130

36. Guanine aminohydrolase, EC 3.5.4.3
   H2O + H+ + Guanine → NH3 + XAN  (cytosol)
   Genes: L083_RS29745
   KEGG R01676

37. Allantoate amidinohydrolase, EC 3.5.3.4
   H2O + Allantoate ⇌ Urea + Ureidoglycolate  (cytosol)
   Genes: L083_RS29720
   KEGG R02422

38. Urea amidohydrolase, EC 3.5.1.5
   H2O + 2 H+ + Urea → CO2 + 2 NH3  (cytosol)
   Genes: (L083_RS29210 and L083_RS29205 and L083_RS29215) or (L083_RS29220 and L083_RS29225 and L083_RS29230)
   KEGG R00131

39. rxn04457
   5-Hydroxy-2-oxo-4-ureido-2,5-dihydro-1H-imidazole-5-carboxylate → CO2 + (R)-Allantoin  (cytosol)
   KEGG R06605

40. 5-phosphoribosylamine:diphosphate phospho-alpha-D-ribosyltransferase (glutamate-amidating), EC 2.4.2.14
   H2O + L-Glutamine + PRPP → PPi + L-Glutamate + H+ + 5-Phosphoribosylamine  (cytosol)
   Genes: L083_RS00670
   KEGG R01072

41. 5-Phospho-D-ribosylamine:glycine ligase (ADP-forming), EC 6.3.4.13
   ATP + Glycine + 5-Phosphoribosylamine → ADP + Phosphate + H+ + GAR  (cytosol)
   Genes: L083_RS00605
   KEGG R04144

42. ATP:GDP phosphotransferase, EC 2.7.4.6
   ATP + GDP ⇌ ADP + GTP  (cytosol)
   Genes: L083_RS07450
   KEGG R00330

43. Adenosine 5'-monophosphate phosphohydrolase, EC 3.1.3.5
   H2O + AMP → Phosphate + Adenosine  (cytosol)
   Genes: L083_RS05925 and L083_RS05100
   KEGG R00183

44. ATP:adenosine 5'-phosphotransferase, EC 2.7.1.20, 2.7.1.74
   ATP + Adenosine ⇌ ADP + AMP + H+  (cytosol)
   Genes: L083_RS34630 and L083_RS09330 and L083_RS08985 and L083_RS14760
   KEGG R00185

45. Adenosine aminohydrolase, EC 3.5.4.4
   H2O + H+ + Adenosine → NH3 + Inosine  (cytosol)
   Genes: L083_RS20905 and L083_RS36470 and L083_RS29430
   KEGG R01560

46. ATP:(d)GMP phosphotransferase, EC 2.7.4.12, 2.7.4.8
   ATP + H+ + dGMP ⇌ ADP + dGDP  (cytosol)
   Genes: L083_RS28650
   KEGG R02090

47. ATP:dGDP phosphotransferase, EC 2.7.4.6
   ATP + dGDP ⇌ ADP + dGTP  (cytosol)
   Genes: L083_RS07450
   KEGG R01857

48. 1-(5-Phosphoribosyl)-5-amino-4-carboxyimidazole:L-aspartate ligase (ADP-forming), EC 6.3.2.6
   ATP + L-Aspartate + 5'-Phosphoribosyl-4-carboxy-5-aminoimidazole → ADP + Phosphate + H+ + SAICAR  (cytosol)
   Genes: L083_RS38890
   KEGG R04591

49. ATP:IDP phosphotransferase, EC 2.7.4.6
   ATP + IDP ⇌ ADP + ITP  (cytosol)
   Genes: L083_RS07450
   KEGG R00722

50. ADPribose ribophosphohydrolase, EC 3.6.1.-, 3.6.1.13, 3.6.1.21
   H2O + ADPribose → AMP + 2 H+ + ribose-5-phosphate  (cytosol)
   Genes: L083_RS28090
   KEGG R01054_C00117xC03736

51. ATP:sulfate adenylyltransferase, EC 2.7.7.4
   ATP + Sulfate ⇌ PPi + APS  (cytosol)
   Genes: L083_RS36570 or L083_RS36565
   KEGG R00529

52. ATP:adenylylsulfate 3'-phosphotransferase, EC 2.7.1.25
   ATP + APS ⇌ ADP + 3-phosphoadenylylsulfate + H+  (cytosol)
   Genes: L083_RS05240
   KEGG R00509

53. ATP:GTP 3'-diphosphotransferase, EC 2.7.6.5
   ATP + GTP ⇌ AMP + 2 H+ + Guanosine 5'-triphosphate,3'-diphosphate  (cytosol)
   Genes: L083_RS29305 or (L083_RS06835 and L083_RS17850)
   KEGG R00429

54. ATP diphosphate-lyase (cyclizing; 3',5'-cyclic-AMP-forming), EC 4.6.1.1
   ATP → PPi + H+ + cAMP  (cytosol)
   Genes: (L083_RS02900 and L083_RS30400 and L083_RS05485 and L083_RS40630 and L083_RS25120 and L083_RS38375 and L083_RS07545) or (L083_RS02900 and L083_RS30400 and L083_RS05485 and L083_RS40630 and L083_RS25120 and L083_RS38375 and L083_RS07545)
   KEGG R00089

55. ATP:dAMP phosphotransferase, EC 2.7.4.11, 2.7.4.3
   ATP + H+ + dAMP ⇌ ADP + dADP  (cytosol)
   Genes: L083_RS28205 and L083_RS04625
   KEGG R01547

56. ATP:dADP phosphotransferase, EC 2.7.4.6
   ATP + dADP ⇌ ADP + dATP  (cytosol)
   Genes: L083_RS07450
   KEGG R01137

57. 2',3'-Cyclic AMP 3'-nucleotidohydrolase, EC 3.1.4.16
   H2O + 2',3'-Cyclic AMP → H+ + 3'-AMP  (cytosol)
   Genes: L083_RS08590
   KEGG R03537

58. 2',3'-Cyclic GMP 3'-nucleotidohydrolase, EC 3.1.4.16
   H2O + 2',3'-Cyclic GMP → H+ + Gp  (cytosol)
   Genes: L083_RS08590
   KEGG R05135

59. 2'-Deoxyadenosine 5'-monophosphate phosphohydrolase, EC 3.1.3.5
   H2O + dAMP → Phosphate + Deoxyadenosine  (cytosol)
   Genes: L083_RS05925 and L083_RS05100
   KEGG R02088

60. Deoxyadenosine aminohydrolase, EC 3.5.4.4
   H2O + H+ + Deoxyadenosine → NH3 + Deoxyinosine  (cytosol)
   Genes: L083_RS20905 and L083_RS36470 and L083_RS29430
   KEGG R02556

61. 2'-Deoxyadenosine 5'-triphosphate:oxydized-thioredoxin 2'-oxidoreductase, EC 1.17.4.2
   ATP + trdrd → H2O + dATP + trdox  (cytosol)
   KEGG R02014